Glycerophospholipid metabolism in Synechococcus elongatus PCC 6301

Class: Membrane lipid metabolism. Proteins placed by automatic annotation (unreviewed entries).

Member: glycerol-3-phosphate dehydrogenase [NAD(P)(+)] (EC 1.1.1.94); glycerol-3-phosphate dehydrogenase (NAD(+)) (EC 1.1.1.8). Genes: gpsA (syc1586_d, A0A0H3K3Z4)
  sn-glycerol 3-phosphate + NAD(+) = dihydroxyacetone phosphate + NADH + H(+) [RHEA:11092]
  sn-glycerol 3-phosphate + NADP(+) = dihydroxyacetone phosphate + NADPH + H(+) [RHEA:11096]
